5-phospho-alpha-D-ribose 1-diphosphate biosynthesis in Rothia koreensis

Class: Metabolic intermediate biosynthesis. Proteins placed by automatic annotation (unreviewed entries).

Sub-pathway: 5-phospho-alpha-D-ribose 1-diphosphate from D-ribose 5-phosphate (route I)
Step 1 of 1: ribose-phosphate diphosphokinase (EC 2.7.6.1). Genes: prs (GMA10_07055, A0A7K1LIF8)
  D-ribose 5-phosphate + ATP = 5-phospho-alpha-D-ribose 1-diphosphate + AMP + H(+) [RHEA:15609]
